Protein homeostasis > proteolysis > metallopeptidase activities > M16-class metallopeptidase activities > peptidase (Nardilysin-like)
Zea mays, MapMan bin assignment (MapMan store resource 537)

Identifier: 19.4.5.4.2
Parent bin: Protein homeostasis > proteolysis > metallopeptidase activities > M16-class metallopeptidase activities

Genes assigned to this bin (5):
- LOC103639163 (nardilysin-like)
- LOC103633315 (zinc-metallopeptidase, peroxisomal-like)
- LOC103651144 (insulin-degrading enzyme-like 1, peroxisomal)
- LOC103636601 (insulin-degrading enzyme-like 1, peroxisomal)
- Zm00001d012628
